Tyrosine metabolism - Tenacibaculum jejuense
KEGG pathway tje00350
Organism: Tenacibaculum jejuense (Prokaryotes > Bacteria > Bacteroidota > Tenacibaculum)
Derived from the reference map by orthology, which does not show that the pathway is active here.
Class: Metabolism > Amino acid metabolism

Tyrosine degradation, tyrosine => homogentisate (module M00044, partly present)
(1) L-Tyrosine <=> 3-(4-Hydroxyphenyl)pyruvate. L-Tyrosine + 2-Oxoglutarate <=> 3-(4-Hydroxyphenyl)pyruvate + L-Glutamate (R00734, EC 2.6.1.1, 2.6.1.9). Catalysed by aspartate aminotransferase: aspC2 (TJEJU_2613), aspC (TJEJU_3740); histidinol-phosphate aminotransferase: hisC (TJEJU_2251).
(2) 3-(4-Hydroxyphenyl)pyruvate => Homogentisate. 3-(4-Hydroxyphenyl)pyruvate + Oxygen <=> Homogentisate + CO2 (R02521, EC 1.13.11.27). Catalysed by 4-hydroxyphenylpyruvate dioxygenase: hpd (TJEJU_3972).
(3) Homogentisate => 4-Maleylacetoacetate. Homogentisate + Oxygen <=> 4-Maleylacetoacetate (R02519, EC 1.13.11.5). Catalysed by homogentisate 1,2-dioxygenase: TJEJU_3974.
(4) 4-Maleylacetoacetate => 4-Fumarylacetoacetate. Reaction R03181. No gene is listed for this step.
(5) 4-Fumarylacetoacetate => Acetoacetate + Fumarate. Acetoacetate + Fumarate <=> 4-Fumarylacetoacetate + H2O (R01364, EC 3.7.1.2). Catalysed by fumarylacetoacetase: TJEJU_2266.

Further reactions
  5-Carboxymethyl-2-hydroxymuconate <=> 5-Carboxy-2-oxohept-3-enedioate (R04379, EC 5.3.3.10). Catalysed by 5-carboxymethyl-2-hydroxymuconate isomerase: TJEJU_1657.
  3,4-Dihydroxy-L-phenylalanine => Dopamine. 3,4-Dihydroxy-L-phenylalanine <=> Dopamine + CO2 (R02080, EC 4.1.1.28). Catalysed by aromatic-L-amino-acid/L-tryptophan decarboxylase: TJEJU_2356.
  L-Tyrosine => Tyramine. L-Tyrosine <=> Tyramine + CO2 (R00736, EC 4.1.1.28). Catalysed by aromatic-L-amino-acid/L-tryptophan decarboxylase: TJEJU_2356.
  Succinate semialdehyde => Succinate. Succinate semialdehyde + NAD+ + H2O <=> Succinate + NADH + H+ (R00713, EC 1.2.1.16). Catalysed by succinate-semialdehyde dehydrogenase / glutarate-semialdehyde dehydrogenase: TJEJU_2925.
  Succinate semialdehyde => Succinate. Succinate semialdehyde + NADP+ + H2O <=> Succinate + NADPH + H+ (R00714, EC 1.2.1.16, 1.2.1.79). Catalysed by succinate-semialdehyde dehydrogenase / glutarate-semialdehyde dehydrogenase: TJEJU_2925.
  3,4-Dihydroxyphenylethyleneglycol <=> 3,4-Dihydroxymandelaldehyde. 3,4-Dihydroxyphenylethyleneglycol + NAD+ <=> 3,4-Dihydroxymandelaldehyde + NADH + H+ (R04880, EC 1.1.1.1). Catalysed by S-(hydroxymethyl)glutathione dehydrogenase / alcohol dehydrogenase: TJEJU_2938.
